Path2Models BMID000000141072: Fatty acid biosynthesis
Organism: Podospora anserina (strain S / ATCC MYA-4624 / DSM 980 / FGSC 10383)
45 reactions and 20 genes.
The model assigns no subsystems; reactions are grouped by the KEGG pathway of their KEGG reaction, so a group may be only a fragment of its pathway. Arrows are two-way because the pipeline did not curate directions.

1. R07763 (MNXR192_i), EC 1.1.1.100
   H(+) + 3-Oxostearoyl-[acp] + NADPH <-> 3-Hydroxyoctadecanoyl-[acp] + NADP(+)  (intracellular)
   Genes: PODANS_1_5490 [PODANSg09804] or PODANS_5_1990 [PODANSg1142] or PODANS_5_11880 [PODANSg1466] or PODANS_3_1620 [PODANSg447] or PODANS_2_7240 [PODANSg8553] or PODANS_6_6580 [PODANSg7603]

2. R07764 (MNXR148_i), EC 4.2.1.134
   H2O + (2E)-Octadecenoyl-[acp] <-> 3-Hydroxyoctadecanoyl-[acp]  (intracellular)
   Genes: PODANS_7_7470 [PODANSg5141]

3. (3R)-3-Hydroxypalmitoyl-[acyl-carrier-protein]:NADP+ oxidoreductase (MNXR190_i), EC 1.1.1.100, 2.3.1.85, 2.3.1.86
   H(+) + 3-oxopalmitoyl-[acyl-carrier protein] + NADPH <-> (3R)-3-Hydroxypalmitoyl-[acyl-carrier protein] + NADP(+)  (intracellular)
   Genes: PODANS_1_5490 [PODANSg09804] or PODANS_5_1990 [PODANSg1142] or PODANS_5_11880 [PODANSg1466] or PODANS_3_1620 [PODANSg447] or PODANS_2_7240 [PODANSg8553] or PODANS_1_23310 [PODANSg3686]

4. (3R)-3-Hydroxypalmitoyl-[acyl-carrier-protein] hydro-lyase (MNXR146_i), EC 2.3.1.85, 2.3.1.86, 4.2.1.59, 4.2.1.61
   H2O + trans-Hexadec-2-enoyl-[acp] <-> (3R)-3-Hydroxypalmitoyl-[acyl-carrier protein]  (intracellular)
   Genes: PODANS_1_23300 [PODANSg3685]

5. (3R)-3-Hydroxytetradecanoyl-[acyl-carrier-protein]:NADP+ oxidoreductase (MNXR188_i), EC 1.1.1.100, 2.3.1.85, 2.3.1.86
   H(+) + 3-Oxotetradecanoyl-[acp] + NADPH <-> (3R)-3-Hydroxytetradecanoyl-[acyl-carrier protein] + NADP(+)  (intracellular)
   Genes: PODANS_1_5490 [PODANSg09804] or PODANS_5_1990 [PODANSg1142] or PODANS_5_11880 [PODANSg1466] or PODANS_3_1620 [PODANSg447] or PODANS_2_7240 [PODANSg8553] or PODANS_1_23310 [PODANSg3686]

6. (3R)-3-Hydroxypalmitoyl-[acyl-carrier-protein] hydro-lyase (MNXR144_i), EC 2.3.1.85, 2.3.1.86, 4.2.1.59, 4.2.1.61
   H2O + trans-Tetradec-2-enoyl-[acp] <-> (3R)-3-Hydroxytetradecanoyl-[acyl-carrier protein]  (intracellular)
   Genes: PODANS_1_23300 [PODANSg3685]

7. (3R)-3-Hydroxydodecanoyl-[acyl-carrier-protein]:NADP+ oxidoreductase (MNXR186_i), EC 1.1.1.100, 2.3.1.85, 2.3.1.86
   H(+) + 3-Oxododecanoyl-[acp] + NADPH <-> (R)-3-Hydroxydodecanoyl-[acp] + NADP(+)  (intracellular)
   Genes: PODANS_1_5490 [PODANSg09804] or PODANS_5_1990 [PODANSg1142] or PODANS_5_11880 [PODANSg1466] or PODANS_3_1620 [PODANSg447] or PODANS_2_7240 [PODANSg8553] or PODANS_1_23310 [PODANSg3686]

8. (3R)-3-Hydroxybutanoyl-[acyl-carrier-protein] hydro-lyase (MNXR142_i), EC 2.3.1.85, 2.3.1.86, 4.2.1.58, 4.2.1.59, 4.2.1.60, 4.2.1.61
   H2O + trans-Dodec-2-enoyl-[acp] <-> (R)-3-Hydroxydodecanoyl-[acp]  (intracellular)
   Genes: PODANS_1_23300 [PODANSg3685]

9. (3R)-3-Hydroxydecanoyl-[acyl-carrier-protein]:NADP+ oxidoreductase (MNXR185_i), EC 1.1.1.100, 2.3.1.85, 2.3.1.86
   H(+) + 3-Oxodecanoyl-[acp] + NADPH <-> (3R)-3-Hydroxydecanoyl-[acyl-carrier protein] + NADP(+)  (intracellular)
   Genes: PODANS_1_5490 [PODANSg09804] or PODANS_5_1990 [PODANSg1142] or PODANS_5_11880 [PODANSg1466] or PODANS_3_1620 [PODANSg447] or PODANS_2_7240 [PODANSg8553] or PODANS_1_23310 [PODANSg3686]

10. (3R)-3-Hydroxybutanoyl-[acyl-carrier-protein] hydro-lyase (MNXR141_i), EC 2.3.1.85, 2.3.1.86, 4.2.1.58, 4.2.1.59, 4.2.1.60, 4.2.1.61
   H2O + trans-Dec-2-enoyl-[acp] <-> (3R)-3-Hydroxydecanoyl-[acyl-carrier protein]  (intracellular)
   Genes: PODANS_1_23300 [PODANSg3685]

11. (3R)-3-Hydroxyoctanoyl-[acyl-carrier-protein]:NADP+ oxidoreductase (MNXR196_i), EC 1.1.1.100, 2.3.1.85, 2.3.1.86
   H(+) + 3-Oxooctanoyl-[acp] + NADPH <-> (3R)-3-Hydroxyoctanoyl-[acyl-carrier protein] + NADP(+)  (intracellular)
   Genes: PODANS_1_5490 [PODANSg09804] or PODANS_5_1990 [PODANSg1142] or PODANS_5_11880 [PODANSg1466] or PODANS_3_1620 [PODANSg447] or PODANS_2_7240 [PODANSg8553] or PODANS_1_23310 [PODANSg3686]

12. (3R)-3-Hydroxybutanoyl-[acyl-carrier-protein] hydro-lyase (MNXR152_i), EC 2.3.1.85, 2.3.1.86, 4.2.1.58, 4.2.1.59, 4.2.1.61
   H2O + trans-Oct-2-enoyl-[acp] <-> (3R)-3-Hydroxyoctanoyl-[acyl-carrier protein]  (intracellular)
   Genes: PODANS_1_23300 [PODANSg3685]

13. (3R)-3-Hydroxyhexanoyl-[acyl-carrier-protein]:NADP+ oxidoreductase (MNXR195_i), EC 1.1.1.100, 2.3.1.85, 2.3.1.86
   H(+) + 3-Oxohexanoyl-[acp] + NADPH <-> (R)-3-Hydroxyhexanoyl-[acp] + NADP(+)  (intracellular)
   Genes: PODANS_1_5490 [PODANSg09804] or PODANS_5_1990 [PODANSg1142] or PODANS_5_11880 [PODANSg1466] or PODANS_3_1620 [PODANSg447] or PODANS_2_7240 [PODANSg8553] or PODANS_1_23310 [PODANSg3686]

14. (3R)-3-Hydroxybutanoyl-[acyl-carrier-protein] hydro-lyase (MNXR151_i), EC 2.3.1.85, 2.3.1.86, 4.2.1.58, 4.2.1.59
   H2O + trans-Hex-2-enoyl-[acp] <-> (R)-3-Hydroxyhexanoyl-[acp]  (intracellular)
   Genes: PODANS_1_23300 [PODANSg3685]

15. (3R)-3-Hydroxybutanoyl-[acyl-carrier protein]:NADP+ oxidoreductase (MNXR15709_i), EC 1.1.1.100, 2.3.1.85, 2.3.1.86
   H(+) + acetoacetyl-[acyl-carrier protein] + NADPH <-> NADP(+) + (3R)-3-Hydroxybutanoyl-[acyl-carrier protein]  (intracellular)
   Genes: PODANS_1_5490 [PODANSg09804] or PODANS_5_1990 [PODANSg1142] or PODANS_5_11880 [PODANSg1466] or PODANS_3_1620 [PODANSg447] or PODANS_2_7240 [PODANSg8553] or PODANS_1_23310 [PODANSg3686]

16. (3R)-3-Hydroxybutanoyl-[acyl-carrier-protein] hydro-lyase (MNXR7646_i), EC 4.2.1.58, 4.2.1.59
   H2O + But-2-enoyl-[acyl-carrier protein] <-> (3R)-3-Hydroxybutanoyl-[acyl-carrier protein]  (intracellular)
   Genes: PODANS_1_23300 [PODANSg3685]

17. Hexadecanoyl-[acyl-carrier protein:malonyl-CoA C-acyltransferase(decarboxylating, oxoacyl- and enoyl-reducing and thioester-hydrolysing) (MNXR1836_i), EC 1.3.1.10, 2.3.1.85
   H(+) + trans-Hexadec-2-enoyl-[acp] + NADPH <-> NADP(+) + palmitoyl-[acyl-carrier protein]  (intracellular)
   Genes: PODANS_1_23300 [PODANSg3685]

18. R07762 (MNXR36453_i), EC 2.3.1.179, 2.3.1.199, 2.3.1.41
   CO(2) + 3-Oxostearoyl-[acp] + holo-[acyl-carrier protein] <-> carboxyacetyl-[acyl-carrier protein] + palmitoyl-[acyl-carrier protein]  (intracellular)
   Genes: PODANS_7_9480 [PODANSg5352] or PODANS_2_11530 [PODANSg9011]

19. Hexadecanoyl-[acyl-carrier protein]:malonyl-CoA C-acyltransferase(decarboxylating, oxoacyl- and enoyl-reducing) (MNXR1835_i), EC 1.3.1.9, 2.3.1.86
   H(+) + NADH(2-) + trans-Hexadec-2-enoyl-[acp] <-> NAD(+) + palmitoyl-[acyl-carrier protein]  (intracellular)
   Genes: PODANS_1_23300 [PODANSg3685]

20. Oleoyl-[acyl-carrier protein] hydrolase (MNXR26748_i), EC 2.3.1.85, 3.1.2.14
   H2O + palmitoyl-[acyl-carrier protein] <-> H(+) + palmitate + holo-[acyl-carrier protein]  (intracellular)
   Genes: PODANS_1_23300 [PODANSg3685]

21. Tetradecanoyl-[acyl-carrier protein]:malonyl-[acyl-carrier-protein] C-acyltransferase (decarboxylating) (MNXR36129_i), EC 2.3.1.179, 2.3.1.180, 2.3.1.41, 2.3.1.85, 2.3.1.86
   CO(2) + 3-oxopalmitoyl-[acyl-carrier protein] + holo-[acyl-carrier protein] <-> carboxyacetyl-[acyl-carrier protein] + myristoyl-[acyl-carrier protein]  (intracellular)
   Genes: PODANS_7_9480 [PODANSg5352] or PODANS_1_23310 [PODANSg3686]

22. dodecanoyl-[acyl-carrier-protein]:malonyl-[acyl-carrier-protein] C-acyltransferase (decarboxylating) (MNXR54913_i), EC 2.3.1.179, 2.3.1.180, 2.3.1.41, 2.3.1.85, 2.3.1.86
   CO(2) + 3-Oxotetradecanoyl-[acp] + holo-[acyl-carrier protein] <-> carboxyacetyl-[acyl-carrier protein] + a dodecanoyl-[acp]  (intracellular)
   Genes: PODANS_7_9480 [PODANSg5352] or PODANS_1_23310 [PODANSg3686]

23. Dodecanoyl-[acyl-carrier protein]:malonyl-CoA C-acyltransferase(decarboxylating, oxoacyl- and enoyl-reducing) (MNXR55308_i), EC 1.3.1.9, 2.3.1.86
   H(+) + NADH(2-) + trans-Dodec-2-enoyl-[acp] <-> a dodecanoyl-[acp] + NAD(+)  (intracellular)
   Genes: PODANS_1_23300 [PODANSg3685]

24. Dodecanoyl-[acyl-carrier protein]: malonyl-CoA C-acyltransferase(decarboxylating, oxoacyl- and enoyl-reducing and thioester-hydrolysing) (MNXR55309_i), EC 1.3.1.10, 2.3.1.85
   H(+) + trans-Dodec-2-enoyl-[acp] + NADPH <-> NADP(+) + a dodecanoyl-[acp]  (intracellular)
   Genes: PODANS_1_23300 [PODANSg3685]

25. Tetradecanoyl-[acyl-carrier protein]:malonyl-CoA C-acyltransferase(decarboxylating, oxoacyl- and enoyl-reducing and thioester-hydrolysing) (MNXR1832_i), EC 1.3.1.10, 2.3.1.85
   H(+) + trans-Tetradec-2-enoyl-[acp] + NADPH <-> NADP(+) + myristoyl-[acyl-carrier protein]  (intracellular)
   Genes: PODANS_1_23300 [PODANSg3685]

26. Tetradecanoyl-[acyl-carrier protein]:malonyl-CoA C-acyltransferase(decarboxylating, oxoacyl- and enoyl-reducing) (MNXR1831_i), EC 1.3.1.9, 2.3.1.86
   H(+) + NADH(2-) + trans-Tetradec-2-enoyl-[acp] <-> myristoyl-[acyl-carrier protein] + NAD(+)  (intracellular)
   Genes: PODANS_1_23300 [PODANSg3685]

27. Decanoyl-[acyl-carrier protein]:malonyl-CoA C-acyltransferase(decarboxylating, oxoacyl- and enoyl-reducing) (MNXR1825_i), EC 1.3.1.9, 2.3.1.86
   H(+) + NADH(2-) + trans-Dec-2-enoyl-[acp] <-> decanoyl-[acyl-carrier protein] + NAD(+)  (intracellular)
   Genes: PODANS_1_23300 [PODANSg3685]

28. Decanoyl-[acyl-carrier protein]:malonyl-[acyl-carrier-protein] C-acyltransferase (decarboxylating) (MNXR36128_i), EC 2.3.1.179, 2.3.1.180, 2.3.1.41, 2.3.1.85, 2.3.1.86
   CO(2) + 3-Oxododecanoyl-[acp] + holo-[acyl-carrier protein] <-> decanoyl-[acyl-carrier protein] + carboxyacetyl-[acyl-carrier protein]  (intracellular)
   Genes: PODANS_7_9480 [PODANSg5352] or PODANS_1_23310 [PODANSg3686]

29. Decanoyl-[acyl-carrier protein]:malonyl-CoA C-acyltransferase(decarboxylating, oxoacyl- and enoyl-reducing and thioester-hydrolysing) (MNXR1826_i), EC 1.3.1.10, 2.3.1.85
   H(+) + trans-Dec-2-enoyl-[acp] + NADPH <-> decanoyl-[acyl-carrier protein] + NADP(+)  (intracellular)
   Genes: PODANS_1_23300 [PODANSg3685]

30. Octanoyl-[acyl-carrier protein]:malonyl-CoA C-acyltransferase(decarboxylating, oxoacyl- and enoyl-reducing and thioester-hydrolysing) (MNXR1848_i), EC 1.3.1.10, 2.3.1.85
   H(+) + trans-Oct-2-enoyl-[acp] + NADPH <-> NADP(+) + octanoyl-[acyl-carrier protein]  (intracellular)
   Genes: PODANS_1_23300 [PODANSg3685]

31. Hexanoyl-[acyl-carrier protein]:oxoacyl- and enoyl-reducing and thioester-hydrolysing) (MNXR1846_i), EC 1.3.1.10, 2.3.1.85
   H(+) + trans-Hex-2-enoyl-[acp] + NADPH <-> Hexanoyl-[acp] + NADP(+)  (intracellular)
   Genes: PODANS_1_23300 [PODANSg3685]

32. hexanoyl-[acyl-carrier protein]:malonyl-[acyl-carrier-protein] C-acyltransferase (decarboxylating) (MNXR36126_i), EC 2.3.1.179, 2.3.1.180, 2.3.1.41, 2.3.1.85, 2.3.1.86
   CO(2) + 3-Oxooctanoyl-[acp] + holo-[acyl-carrier protein] <-> carboxyacetyl-[acyl-carrier protein] + Hexanoyl-[acp]  (intracellular)
   Genes: PODANS_7_9480 [PODANSg5352] or PODANS_1_23310 [PODANSg3686]

33. Hexanoyl-[acyl-carrier protein]:malonyl-CoA C-acyltransferase(decarboxylating, oxoacyl- and enoyl-reducing) (MNXR1845_i), EC 1.3.1.9, 2.3.1.86
   H(+) + NADH(2-) + trans-Hex-2-enoyl-[acp] <-> Hexanoyl-[acp] + NAD(+)  (intracellular)
   Genes: PODANS_1_23300 [PODANSg3685]

34. Octanoyl-[acyl-carrier protein]:malonyl-CoA C-acyltransferase(decarboxylating, oxoacyl- and enoyl-reducing) (MNXR1847_i), EC 1.3.1.9, 2.3.1.86
   H(+) + NADH(2-) + trans-Oct-2-enoyl-[acp] <-> NAD(+) + octanoyl-[acyl-carrier protein]  (intracellular)
   Genes: PODANS_1_23300 [PODANSg3685]

35. Butyryl-[acyl-carrier protein]:malonyl-CoA C-acyltransferase(decarboxylating, oxoacyl- and enoyl-reducing) (MNXR1843_i), EC 1.3.1.9, 2.3.1.86
   H(+) + NADH(2-) + But-2-enoyl-[acyl-carrier protein] <-> Butyryl-[acp] + NAD(+)  (intracellular)
   Genes: PODANS_1_23300 [PODANSg3685]

36. butyryl-[acyl-carrier protein]:malonyl-[acyl-carrier-protein] C-acyltransferase (decarboxylating) (MNXR36125_i), EC 2.3.1.179, 2.3.1.180, 2.3.1.41, 2.3.1.85, 2.3.1.86
   CO(2) + 3-Oxohexanoyl-[acp] + holo-[acyl-carrier protein] <-> carboxyacetyl-[acyl-carrier protein] + Butyryl-[acp]  (intracellular)
   Genes: PODANS_7_9480 [PODANSg5352] or PODANS_1_23310 [PODANSg3686]

37. Butyryl-[acyl-carrier protein]:malonyl-CoA C-acyltransferase(decarboxylating, oxoacyl- and enoyl-reducing and thioester-hydrolysing) (MNXR1844_i), EC 1.3.1.10
   H(+) + But-2-enoyl-[acyl-carrier protein] + NADPH <-> Butyryl-[acp] + NADP(+)  (intracellular)
   Genes: PODANS_1_23300 [PODANSg3685]

38. Octanoyl-[acyl-carrier protein]:malonyl-[acyl-carrier-protein] C-acyltransferase (decarboxylating) (MNXR36127_i), EC 2.3.1.179, 2.3.1.180, 2.3.1.41, 2.3.1.85, 2.3.1.86
   CO(2) + 3-Oxodecanoyl-[acp] + holo-[acyl-carrier protein] <-> carboxyacetyl-[acyl-carrier protein] + octanoyl-[acyl-carrier protein]  (intracellular)
   Genes: PODANS_7_9480 [PODANSg5352] or PODANS_1_23310 [PODANSg3686]

39. Acyl-[acyl-carrier-protein]:malonyl-[acyl-carrier-protein] C-acyltransferase (decarboxylating) (MNXR36022_i), EC 2.3.1.179, 2.3.1.180, 2.3.1.41, 2.3.1.85, 2.3.1.86
   acetyl-[acyl-carrier protein] + carboxyacetyl-[acyl-carrier protein] <-> acetoacetyl-[acyl-carrier protein] + CO(2) + holo-[acyl-carrier protein]  (intracellular)
   Genes: PODANS_1_23310 [PODANSg3686] or PODANS_7_9480 [PODANSg5352]

40. Malonyl-CoA:[acyl-carrier-protein] S-malonyltransferase (MNXR35619_i), EC 2.3.1.0, 2.3.1.39, 2.3.1.85, 2.3.1.86
   CoA + carboxyacetyl-[acyl-carrier protein] <-> malonyl-CoA(5-) + holo-[acyl-carrier protein]  (intracellular)
   Genes: PODANS_4_2670 [PODANSg938] or PODANS_1_23300 [PODANSg3685]

41. acetyl-CoA:[acyl-carrier-protein] S-acetyltransferase (MNXR35617_i), EC 2.3.1.179, 2.3.1.180, 2.3.1.38, 2.3.1.41, 2.3.1.85, 2.3.1.86
   CoA + acetyl-[acyl-carrier protein] <-> acetyl-CoA(4-) + holo-[acyl-carrier protein]  (intracellular)
   Genes: PODANS_1_23300 [PODANSg3685]

42. Acetyl-CoA:carbon-dioxide ligase (ADP-forming) (MNXR358_i), EC 6.4.1.2
   H(+) + malonyl-CoA(5-) + ADP + phosphate <-> acetyl-CoA(4-) + ATP + bicarbonate  (intracellular)
   Genes: PODANS_7_3800 [PODANSg4668]

43. R07765 (MNXR1839_i), EC 1.3.1.93
   H(+) + NADH(2-) + (2E)-Octadecenoyl-[acp] <-> Octadecanoyl-[acyl-carrier protein] + NAD(+)  (intracellular)
   Genes: PODANS_3_5850 [PODANSg6420]

44. Acyl-[acyl-carrier-protein],hydrogen-donor:oxygen oxidoreductase (MNXR59480_i), EC 1.14.19.2
   Oleoyl-[acyl-carrier protein] + 2 H2O + an oxidized electron acceptor <-> Octadecanoyl-[acyl-carrier protein] + AH2 + dioxygen  (intracellular)
   Genes: PODANS_3_4190 [PODANSg6239] or PODANS_3_8420 [PODANSg6683]

45. Palmitate:CoA ligase (AMP-forming) (MNXR2003_i), EC 6.2.1.12, 6.2.1.3
   diphosphate(3-) + AMP + palmitoyl-CoA <-> palmitate + CoA + ATP  (intracellular)
   Genes: PODANS_4_6540 [PODANSg3215] or PODANS_3_3390 [PODANSg6159] or PODANS_3_6950 [PODANSg6534] or PODANS_0_50 [PODANSg1551]